Pitalicum (Penicillium-GEMs), a genome-scale metabolic model of Penicillium italicum: subsystems with one or two reactions (part 1 of 4)
The model file names no subsystems; reactions are grouped by the subsystem or pathway that their identifiers have in BiGG, VMH, KEGG or MetaCyc, so a group may be only a fragment of its pathway.

1. no name ENZRXN-24210
   geranylgeranyl diphosphate -> diphosphate + phomopsene  (CCO-CYTOSOL)
   Genes: unknown gene
2. no name RXN-17086
   phomopsene -> methyl phomopsenoate  (CCO-CYTOSOL)
   Genes: unknown gene
Subsystem: methyl phomopsenoate biosynthesis

1. no name DARAB5PISOM-ENZRXN
   D-ribulose 5-phosphate -> aldehydo-D-arabinose 5-phosphate  (CCO-CYTOSOL)
   Genes: KGO74527.1
Subsystem: superpathway of (Kdo)2-lipid A biosynthesis

1. no name ENZRXN0-8311
   L-dopa + oxygen -> H+ + 4,5-seco-dopa  (CCO-CYTOSOL)
   Genes: KGO75948.1
Subsystem: betalamic acid biosynthesis

1. no name RXN-14276
   H2O + trans-oct-2-enoyl-CoA -> (R)-3-hydroxyoctanoyl-CoA  (CCO-CYTOSOL)
   Genes: KGO76996.1
2. no name RXN-14275
   (R)-3-hydroxyoctanoyl-CoA + NAD+ -> 3-oxooctanoyl-CoA + NADH + H+  (CCO-CYTOSOL)
   Genes: KGO68352.1
Subsystem: 6-gingerol analog biosynthesis (engineered)

1. no name ENZRXN-23989
   taurine + an oxidized electron acceptor + H2O + a uridine in tRNA + a 5,10-methylene-tetrahydrofolate + GTP <-> a 5-taurinomethyluridine in tRNA + 2 H+ + a reduced electron acceptor + GDP + phosphate + a 7,8-dihydrofolate  (CCO-CYTOSOL)
   Genes: (KGO66573.1) and (KGO65931.1)
Subsystem: tRNA-uridine 2-thiolation (mammalian mitochondria)

1. no name ENZRXN3O-11095
   NAD+ + ATP -> ADP + NADP+ + H+  (CCO-CYTOSOL)
   Genes: KGO63641.1 or KGO64096.1
2. no name PYRNUTRANSHYDROGEN-ENZRXN
   NADP+ [CCO-CYTOSOL] + H+ [CCO-PERI-BAC] + NADH [CCO-CYTOSOL] -> NAD+ [CCO-CYTOSOL] + NADPH [CCO-CYTOSOL] + H+ [CCO-CYTOSOL]
   Genes: KGO68910.1
Subsystem: NAD phosphorylation and dephosphorylation

1. no name RIBULOKIN-ENZRXN
   L-ribulose + ATP -> ADP + L-ribulose 5-phosphate + H+  (CCO-CYTOSOL)
   Genes: KGO70949.1 or KGO77394.1
2. no name ENZRXN0-722
   L-ribulose 5-phosphate -> D-xylulose 5-phosphate  (CCO-CYTOSOL)
   Genes: KGO70402.1
Subsystem: L-arabinose degradation I

1. no name ENZRXN-24084
   FMNH2 + dimethylallyl phosphate -> prenylated FMNH2 + phosphate  (CCO-CYTOSOL)
   Genes: KGO78414.1
Subsystem: prenylated FMNH2 biosynthesis

1. no name ENZRXN-14407
   vanillin + an aminated amino group donor <-> vanillylamine + a deaminated amino group donor  (CCO-CYTOSOL)
   Genes: KGO69679.1 or KGO74964.1
Subsystem: capsaicin biosynthesis

1. D-ribulose-1,5-bisphosphate cleaving dioxygenase
   oxygen + D-ribulose-1,5-bisphosphate -> 3-phospho-D-glycerate + 2-phosphoglycolate + 2 H+  (CCO-CYTOSOL)
2. no name ENZRXNQT-9513
   glycolate + oxygen -> hydrogen peroxide + glyoxylate  (CCO-CYTOSOL)
   Genes: KGO71844.1
Subsystem: photorespiration

1. no name ENZRXN-17924
   phenylacetaldehyde + NAD+ + H2O -> phenylacetate + NADH + 2 H+  (CCO-CYTOSOL)
   Genes: KGO64136.1
Subsystem: phenylethylamine degradation I

1. no name RXN-14304
   phosphate + 5'-deoxyadenosine <-> 5-deoxy-alpha-ribose 1-phosphate + adenine  (CCO-CYTOSOL)
   Genes: KGO69256.1
Subsystem: 5'-deoxyadenosine degradation I

1. no name ENZRXN-16903
   L-dopa + S-adenosyl-L-methionine -> H+ + S-adenosyl-L-homocysteine + 3-O-methyldopa  (CCO-CYTOSOL)
   Genes: KGO75582.1 or KGO78016.1
Subsystem: L-dopa degradation

1. no name ENZRXN-15412
   dimethyl sulfide + NADH + H+ + oxygen -> NAD+ + H2O + formaldehyde + methanethiol  (CCO-CYTOSOL)
   Genes: KGO72443.1 or KGO74268.1 or KGO74442.1 or KGO77013.1 or KGO77433.1
Subsystem: dimethyl sulfide degradation I

1. no name ENZRXN3O-709
   an L-1-phosphatidyl-inositol + a mannosyl-inositol-phospho-alpha hydroxyphytoceramide -> a mannosyl-diphosphoinositol-alpha hydroxyphytoceramide + a 1,2-diacyl-sn-glycerol  (CCO-CYTOSOL)
   Genes: KGO70381.1
2. no name ENZRXN-19564
   NADP+ + sphinganine (C20) <-> H+ + 3-dehydrosphinganine (C20) + NADPH  (CCO-CYTOSOL)
   Genes: KGO72919.1
Subsystem: sphingolipid biosynthesis (yeast)

1. no name ENZRXN-24854
   D-erythrulose 4-phosphate -> D-erythrose 4-phosphate  (CCO-CYTOSOL)
   Genes: KGO76987.1
Subsystem: D-threitol degradation

1. no name ENZRXN-3004
   H2O + NAD+ + 2-hydroxy-5-carboxymethylmuconate semialdehyde -> NADH + 5-carboxymethyl-2-hydroxymuconate + 2 H+  (CCO-CYTOSOL)
   Genes: KGO76276.1
2. no name ENZRXN-12468
   H2O + succinate semialdehyde + NADP+ -> 2 H+ + succinate + NADPH  (CCO-CYTOSOL)
   Genes: KGO75697.1
Subsystem: 4-hydroxyphenylacetate degradation

1. no name ENZRXN66-19855
   2 H+ + oxygen + 2 a ferrocytochrome b5 + a dihydroceramide -> a (4E)-sphing-4-enine ceramide + 2 H2O + 2 a ferricytochrome b5  (CCO-CYTOSOL)
   Genes: KGO68473.1
Subsystem: sphingolipid biosynthesis (mammals)

1. no name ENZRXN-16116
   2-maleylacetate + NAD(P)H + H+ -> NAD(P)+ + 3-oxoadipate  (CCO-CYTOSOL)
   Genes: KGO77308.1
Subsystem: 1,4-dichlorobenzene degradation

1. no name ENZRXN-17874
   isopentenyl diphosphate + geranylgeranyl diphosphate -> diphosphate + geranylfarnesyl diphosphate  (CCO-CYTOSOL)
   Genes: KGO71279.1 or KGO71280.1
2. no name ENZRXN-24207
   geranylfarnesyl diphosphate + H2O -> diphosphate + ophiobolin F  (CCO-CYTOSOL)
   Genes: KGO78266.1
Subsystem: ophiobolin F biosynthesis

1. no name ENZRXN-12067
   oxygen + gibberellin A14-aldehyde + NADPH -> gibberellin A14 + H2O + NADP+  (CCO-CYTOSOL)
   Genes: KGO65624.1
Subsystem: gibberellin biosynthesis IV (Gibberella fujikuroi)

1. type I glutamate--ammonia ligase
   ATP + L-glutamate + ammonium -> phosphate + ADP + L-glutamine + H+  (CCO-CYTOSOL)
   Genes: KGO64183.1
2. no name GLUTAMATESYN-ENZRXN
   H+ + L-glutamine + 2-oxoglutarate + NADPH -> 2 L-glutamate + NADP+  (CCO-CYTOSOL)
   Genes: KGO71109.1
Subsystem: ammonia assimilation cycle III

1. no name ENZRXN0-1507
   ATP + coenzyme A + propanoate -> AMP + propanoyl-CoA + diphosphate  (CCO-CYTOSOL)
   Genes: KGO64985.1
Subsystem: beta-alanine biosynthesis II

1. no name ENZRXN-20345
   H2O + agmatine -> N-carbamoylputrescine + ammonium  (CCO-CYTOSOL)
   Genes: KGO75919.1 or KGO77024.1
Subsystem: L-arginine degradation IV (arginine decarboxylase/agmatine deiminase pathway)

1. beta-galactosidase
   lactose + H2O -> D-glucopyranose + beta-D-galactose  (CCO-CYTOSOL)
   Genes: KGO66974.1
Subsystem: lactose degradation III

1. no name ENZRXN-21005
   H2O + 6-O-methyl-N-deacetylisoipecoside -> 6-O-methyl-N-deacetylisoipecoside aglycon + D-glucopyranose  (CCO-CYTOSOL)
   Genes: KGO74116.1
2. no name ENZRXN-21006
   S-adenosyl-L-methionine + 6-O-methyl-N-deacetylisoipecoside aglycon -> 6,7-O,O-dimethyl-N-deacetylisoipecoside aglycon + S-adenosyl-L-homocysteine + H+  (CCO-CYTOSOL)
   Genes: KGO66585.1
Subsystem: emetine biosynthesis

1. botryococcene c-methyltransferase
   S-adenosyl-L-methionine + C30 botryococcene -> H+ + S-adenosyl-L-homocysteine + showacene  (CCO-CYTOSOL)
   Genes: KGO78156.1
2. showacene c-methyltransferase
   S-adenosyl-L-methionine + showacene -> S-adenosyl-L-homocysteine + H+ + 3,20-dimethyl-1,2,21,22-tetradehydro-2,3,20,21-tetrahydrobotryococcene  (CCO-CYTOSOL)
   Genes: KGO78156.1
Subsystem: botryococcenes and methylated squalene biosynthesis

1. no name ENZRXN0-1087
   a [lipoyl-carrier protein] N6-octanoyl-L-lysine + 2 a sulfurated + 2 a reduced [2Fe-2S] ferredoxin + 2 S-adenosyl-L-methionine -> 2 5'-deoxyadenosine + 2 an oxidized [2Fe-2S] ferredoxin + 2 an unsulfurated + 2 L-methionine + a [lipoyl-carrier protein]-N6-lipoyl-L-lysine  (CCO-CYTOSOL)
   Genes: KGO75357.1
Subsystem: lipoate biosynthesis and incorporation III (Bacillus)

1. no name ENZRXN3O-967
   3 H2O + GTP -> 2,5-diamino-6-(5-phospho-D-ribosylamino)pyrimidin-4(3H)-one + diphosphate + formate + 2 H+  (CCO-CYTOSOL)
   Genes: KGO75260.1 or KGO75259.1
Subsystem: flavin biosynthesis III (fungi)

1. no name ENZRXN-481
   ATP + acetate <-> ADP + acetyl phosphate  (CCO-CYTOSOL)
   Genes: KGO63941.1
2. no name ENZRXN-14534
   coenzyme A + acetate + ATP -> acetyl-CoA + AMP + diphosphate  (CCO-CYTOSOL)
   Genes: KGO78407.1
Subsystem: superpathway of acetate utilization and formation

1. no name ENZRXN66-2502
   L-serine + L-homocysteine -> H2O + L-cystathionine  (CCO-CYTOSOL)
   Genes: KGO63600.1 or KGO65001.1
2. no name ENZRXN-8804
   L-cystathionine -> H+ + L-cysteine + (2Z)-2-aminobut-2-enoate  (CCO-CYTOSOL)
   Genes: KGO63834.1
Subsystem: L-cysteine biosynthesis III (from L-homocysteine)

1. no name ENZRXN-16976
   2 oxygen + 2 NADH + chromopyrrolate + 4 H+ -> 2 CO2 + K-252c + 2 NAD+ + 3 H2O  (CCO-CYTOSOL)
   Genes: KGO63929.1
Subsystem: K-252 biosynthesis

1. no name ENZRXN3O-11284
   pyridoxine + NADP+ <-> pyridoxal + H+ + NADPH  (CCO-CYTOSOL)
   Genes: KGO78105.1
Subsystem: pyridoxal 5'-phosphate salvage II (plants)

1. no name CARBOXY-CISCIS-MUCONATE-CYCLASE-RXN
   3-carboxy-2,5-dihydro-5-oxofuran-2-acetate <-> H+ + 3-carboxy-cis,cis-muconate  (CCO-CYTOSOL)
   Genes: KGO74901.1
2. no name _3-HYDROXYBUTYRYL-COA-DEHYDROGENASE-RXN
   NADPH + acetoacetyl-CoA + H+ -> NADP+ + (S)-3-hydroxybutanoyl-CoA  (CCO-CYTOSOL)
   Genes: KGO68352.1
Subsystem: Benzoate degradation

1. no name ENZRXN-16639
   (2E,6E)-farnesyl diphosphate + H2O -> diphosphate + presilphiperfolan-8beta-ol  (CCO-CYTOSOL)
   Genes: KGO75960.1
Subsystem: botrydial biosynthesis

1. no name ENZRXN-21248
   O-acetyl-L-homoserine + methanethiol -> H+ + L-methionine + acetate  (CCO-CYTOSOL)
   Genes: KGO72078.1
Subsystem: S-methyl-5-thio-alpha-D-ribose 1-phosphate degradation II

1. no name ENZRXN0-6425
   tartronate semialdehyde + NADH + H+ -> D-glycerate + NAD+  (CCO-CYTOSOL)
   Genes: KGO78209.1
2. no name MALATESYN-ENZRXN
   H2O + acetyl-CoA + glyoxylate -> (S)-malate + coenzyme A + H+  (CCO-CYTOSOL)
   Genes: KGO73252.1
Subsystem: superpathway of glycol metabolism and degradation

1. no name ENZRXN3O-4172
   NAD+ + isobutanol <-> NADH + H+ + isobutanal  (CCO-CYTOSOL)
   Genes: KGO75841.1
Subsystem: L-valine degradation II

1. no name ENZRXN-2565
   H+ + phenylglyoxylate -> CO2 + benzaldehyde  (CCO-CYTOSOL)
   Genes: KGO69431.1 or KGO72453.1
Subsystem: mandelate degradation I

1. no name ENZRXN-11900
   putrescine + S-adenosyl 3-(methylthio)propylamine -> H+ + spermidine + S-methyl-5'-thioadenosine  (CCO-CYTOSOL)
   Genes: KGO72662.1
Subsystem: spermidine biosynthesis I

1. no name ENZRXN66-7444
   a 1,2-diacyl-sn-glycerol 3-phosphate + H2O -> a 1,2-diacyl-sn-glycerol + phosphate  (CCO-CYTOSOL)
   Genes: KGO75065.1
2. no name ENZRXN3O-11436
   a 1,2-diacyl-sn-glycerol + CTP -> a 1,2-diacyl-sn-glycerol 3-phosphate + H+ + CDP  (CCO-CYTOSOL)
   Genes: KGO75588.1
Subsystem: diacylglycerol and triacylglycerol biosynthesis

1. no name ENZRXN-7864
   quercetin + oxygen -> 2-protocatechuoylphloroglucinolcarboxylate + carbon monoxide  (CCO-CYTOSOL)
   Genes: KGO67687.1
Subsystem: rutin degradation

1. no name ENZRXN-14791
   a reduced NrdH glutaredoxin-like protein + UDP -> H2O + an oxidized NrdH glutaredoxin-like protein + dUDP  (CCO-CYTOSOL)
   Genes: KGO68443.1
Subsystem: superpathway of pyrimidine deoxyribonucleotides de novo biosynthesis (E. coli)

1. no name ENZRXN-5201
   D-glucopyranose 6-phosphate -> 1D-myo-inositol 3-monophosphate  (CCO-CYTOSOL)
   Genes: KGO76294.1
2. no name ENZRXN-5202
   1D-myo-inositol 3-monophosphate + H2O -> phosphate + myo-inositol  (CCO-CYTOSOL)
   Genes: KGO67770.1
Subsystem: myo-inositol biosynthesis

1. no name ENZRXN-17576
   H+ + NADH + glycerone phosphate -> NAD+ + sn-glycerol 3-phosphate  (CCO-CYTOSOL)
   Genes: KGO77728.1
Subsystem: glycerol-3-phosphate shuttle

1. no name ENZRXN-18621
   NAD+ + D-mannitol -> H+ + NADH + keto-D-fructose  (CCO-CYTOSOL)
   Genes: KGO65646.1
Subsystem: mannitol cycle

1. no name ENZRXN66-178
   H2O + beta-D-fructose 2,6-bisphosphate -> phosphate + beta-D-fructofuranose 6-phosphate  (CCO-CYTOSOL)
   Genes: KGO67988.1
2. no name ENZRXN66-768
   beta-D-fructofuranose 6-phosphate + ATP -> ADP + beta-D-fructose 2,6-bisphosphate + H+  (CCO-CYTOSOL)
   Genes: KGO71098.1
Subsystem: fructose 2,6-bisphosphate biosynthesis

1. no name DIMETHUROPORDEHYDROG-ENZRXN
   NAD+ + precorrin-2 -> 2 H+ + NADH + sirohydrochlorin  (CCO-CYTOSOL)
   Genes: KGO67977.1
2. no name ENZRXN-14020
   sirohydrochlorin + Fe2+ -> siroheme + 2 H+  (CCO-CYTOSOL)
   Genes: KGO67977.1
Subsystem: siroheme biosynthesis

1. menaquinol-cytochrome c reductase
   an oxidized c-type cytochrome [CCO-OUT] + a menaquinol [CCO-CYTOSOL] -> a reduced c-type cytochrome [CCO-OUT] + a menaquinone [CCO-CYTOSOL] + 2 H+ [CCO-IN]
   Genes: KGO78145.1
Subsystem: formate to nitrite electron transfer

1. no name ENZRXN-22996
   4-(beta-D-ribofuranosyl)aminobenzene-5'-phosphate + [1-(2-amino-7-methyl-4-oxo-7,8-dihydro-3H-pteridin-6-yl)]ethyl diphosphate -> diphosphate + [1-(2-amino-7-methyl-4-oxo-7,8-dihydro-3H-pteridin-6-yl)]ethyl-4-(beta-D-ribofuranosyl)aminobenzene 5'-phosphate  (CCO-CYTOSOL)
   Genes: KGO75456.1
Subsystem: tetrahydromethanopterin biosynthesis

1. no name ENZRXN-19398
   an S-ubiquitinyl-[E1 ubiquitin-activating enzyme]-L-cysteine + an [E2 ubiquitin-conjugating enzyme]-L-cysteine -> an [E1 ubiquitin-activating enzyme]-L-cysteine + an S-ubiquitinyl-[E2 ubiquitin-conjugating enzyme]-L-cysteine  (CCO-CYTOSOL)
   Genes: KGO65392.1
2. no name ENZRXN66-4492
   an [E1 ubiquitin-activating enzyme]-L-cysteine + ATP + a [ubiquitin] C-terminal glycine -> AMP + an S-ubiquitinyl-[E1 ubiquitin-activating enzyme]-L-cysteine + diphosphate  (CCO-CYTOSOL)
   Genes: KGO75540.1
Subsystem: protein ubiquitination

1. no name ENZRXN-15338
   H2O + pseudouridine 5'-phosphate -> uracil + D-ribofuranose 5-phosphate  (CCO-CYTOSOL)
   Genes: KGO74432.1 or KGO65698.1
Subsystem: pseudouridine degradation

1. no name ENZRXN66-6201
   (S)-2-amino-6-oxohexanoate + H2O + NAD(P)+ -> 2 H+ + L-2-aminoadipate + NAD(P)H  (CCO-CYTOSOL)
   Genes: KGO78377.1
Subsystem: L-lysine degradation XI (mammalian)

1. no name ENZRXN-11862
   H+ + S-adenosyl-L-methionine -> S-adenosyl 3-(methylthio)propylamine + CO2  (CCO-CYTOSOL)
   Genes: KGO68925.1
Subsystem: spermine biosynthesis

1. no name ENZRXN-9623
   acetyl-CoA + L-homoserine -> coenzyme A + O-acetyl-L-homoserine  (CCO-CYTOSOL)
   Genes: KGO74034.1 or KGO68818.1
2. no name ENZRXN-9546
   O-acetyl-L-homoserine + hydrogen sulfide -> L-homocysteine + acetate + H+  (CCO-CYTOSOL)
   Genes: KGO72078.1
Subsystem: L-methionine biosynthesis III

1. no name ENZRXN-20234
   H+ + malonyl-CoA + a reduced electron acceptor + a long-chain acyl-[acyl-carrier protein] -> a holo-[acyl-carrier protein] + an oxidized electron acceptor + 2 CO2 + coenzyme A + a terminal olefin  (CCO-CYTOSOL)
   Genes: KGO64467.1
Subsystem: terminal olefins biosynthesis II

1. no name ENZRXN-14041
   NAD+ + xylitol -> H+ + NADH + D-xylulose  (CCO-CYTOSOL)
   Genes: KGO77112.1
Subsystem: xylitol degradation

1. no name ENZRXN-12303
   3-methylbutanol + NAD+ <-> H+ + NADH + 3-methylbutanal  (CCO-CYTOSOL)
   Genes: KGO75841.1
2. no name ENZRXN-21880
   NAD(P)+ + 3-methylbutanol <-> NAD(P)H + 3-methylbutanal + H+  (CCO-CYTOSOL)
   Genes: KGO76949.1
Subsystem: L-leucine degradation III

1. no name ENZRXN-984
   (R)-benzylsuccinyl-CoA + H+ + an oxidized electron-transfer flavoprotein -> a reduced electron-transfer flavoprotein + (E)-2-benzylidenesuccinyl-CoA  (CCO-CYTOSOL)
   Genes: KGO66047.1
2. no name ENZRXN-12716
   phenylacetate + coenzyme A + ATP -> AMP + diphosphate + phenylacetyl-CoA  (CCO-CYTOSOL)
   Genes: KGO77992.1
Subsystem: anaerobic aromatic compound degradation (Thauera aromatica)

1. all-trans retinyl-ester hydrolase
   an all-trans-retinyl ester + H2O -> a long-chain fatty acid + H+ + all-trans-retinol  (CCO-CYTOSOL)
   Genes: KGO67459.1 or KGO67790.1 or KGO69806.1 or KGO71754.1 or KGO72281.1 or KGO73748.1 or KGO76207.1 or KGO76982.1
2. no name ENZRXN-20391
   all-trans-beta-carotene + oxygen -> 2 all-trans-retinal  (CCO-CYTOSOL)
   Genes: KGO69249.1
Subsystem: retinol biosynthesis

1. no name ENZRXN-17667
   L-2,4-diaminobutanoate + H+ -> propane-1,3-diamine + CO2  (CCO-CYTOSOL)
   Genes: KGO76149.1
Subsystem: norspermidine biosynthesis

1. no name ENZRXN-1202
   L-glutamate + N-acetyl-L-ornithine -> N-acetyl-L-glutamate + L-ornithine  (CCO-CYTOSOL)
   Genes: KGO69037.1
Subsystem: L-arginine biosynthesis II (acetyl cycle)

1. no name ENZRXN-22776
   NAD+ + H2O + betaine aldehyde -> glycine betaine + 2 H+ + NADH  (CCO-CYTOSOL)
   Genes: KGO65744.1
Subsystem: glycine betaine biosynthesis I (Gram-negative bacteria)

1. no name RXN-14226
   6-(hydroxymethyl)-7,8-dihydropterin + 4-aminobenzoate <-> 7,8-dihydropteroate + H2O  (CCO-CYTOSOL)
   Genes: KGO77043.1
Subsystem: Folate biosynthesis

1. no name ENZRXN-20635
   3,5-dihydroxyanisole + S-adenosyl-L-methionine -> S-adenosyl-L-homocysteine + H+ + 3,5-dimethoxyphenol  (CCO-CYTOSOL)
   Genes: KGO66585.1
2. no name ENZRXN-14609
   S-adenosyl-L-methionine + 3,5-dimethoxyphenol -> S-adenosyl-L-homocysteine + H+ + 1,3,5-trimethoxybenzene  (CCO-CYTOSOL)
   Genes: KGO66585.1
Subsystem: 1,3,5-trimethoxybenzene biosynthesis

1. dehydroascorbate reductase
   L-dehydro-ascorbate + NADPH -> NADP+ + L-ascorbate  (CCO-CYTOSOL)
   Genes: KGO74139.1
Subsystem: ascorbate recycling (cytosolic)

1. fusaric acid polyketide synthase
   3 NADPH + 3 acetyl-CoA + 3 H+ + a holo-[acyl-carrier protein] -> a triketide-[acp] + 3 coenzyme A + CO2 + H2O + 3 NADP+  (CCO-CYTOSOL)
   Genes: KGO77525.1
Subsystem: fusaric acid biosynthesis

1. no name ENZRXN-20646
   dihydrogeodin + oxygen + 2 H+ + a reduced electron acceptor -> 2 H2O + an oxidized electron acceptor + geodin  (CCO-CYTOSOL)
   Genes: KGO69004.1
Subsystem: geodin biosynthesis

1. no name ENZRXN-3284
   NAD+ + cyclohexanol -> NADH + cyclohexanone + H+  (CCO-CYTOSOL)
   Genes: KGO64469.1
Subsystem: cyclohexanol degradation

1. glutamine amidotransferase subunit PdxT
   D-glyceraldehyde 3-phosphate + keto-D-ribose 5-phosphate + L-glutamine -> H+ + 3 H2O + pyridoxal 5'-phosphate + L-glutamate + phosphate  (CCO-CYTOSOL)
   Genes: (KGO73817.1) and (KGO69041.1)
Subsystem: pyridoxal 5'-phosphate biosynthesis II

1. no name _2.4.1.109-RXN
   a [protein]-(L-serine/L-threonine) + a dolichyl beta-D-mannosyl phosphate <-> a dolichyl phosphate + a [protein]-O-D-mannosyl-(L-serine/L-threonine) + H+  (CCO-CYTOSOL)
   Genes: KGO71264.1 or KGO72512.1 or KGO77505.1
2. no name ENZRXN-7441
   a dolichyl phosphate + GDP-alpha-D-mannose -> a dolichyl beta-D-mannosyl phosphate + GDP  (CCO-CYTOSOL)
   Genes: KGO77885.1
Subsystem: protein O-mannosylation I (yeast)

1. no name ENZRXN-23856
   H2O + NAD+ + palmitaldehyde <-> NADH + palmitate + 2 H+  (CCO-CYTOSOL)
   Genes: KGO78180.1
Subsystem: Fatty Acid Degradation

1. no name ENZRXN-15690
   trans-dienelactone + H2O -> H+ + 2-maleylacetate  (CCO-CYTOSOL)
   Genes: KGO71089.1
Subsystem: 3-chlorocatechol degradation I (ortho)

1. no name ENZRXN-13116
   2-oxoglutarate + L-cysteine -> 3-mercaptopyruvate + L-glutamate  (CCO-CYTOSOL)
   Genes: KGO77057.1
2. no name ENZRXN66-2543
   3-mercaptopyruvate + hydrogen cyanide -> H+ + thiocyanate + pyruvate  (CCO-CYTOSOL)
   Genes: KGO69848.1
Subsystem: L-cysteine degradation III

1. no name ENZRXN3O-11532
   CMP + ATP -> CDP + ADP  (CCO-CYTOSOL)
   Genes: KGO77522.1
2. no name CDPKIN-ENZRXN
   CDP + ATP -> ADP + CTP  (CCO-CYTOSOL)
   Genes: KGO63968.1
Subsystem: superpathway of pyrimidine ribonucleosides salvage

1. no name ENZRXNQT-4922
   H+ + NADPH + 12-oxo-cis-10,15-phytodienoate -> NADP+ + 3-oxo-2-(cis-2'-pentenyl)-cyclopentane-1-octanoate  (CCO-CYTOSOL)
   Genes: KGO69791.1
Subsystem: jasmonic acid biosynthesis

1. no name ENZRXN-13285
   a reduced electron acceptor + MoO2-molybdopterin cofactor + L-cysteine -> H2O + L-alanine + an oxidized electron acceptor + thio-molybdenum cofactor  (CCO-CYTOSOL)
   Genes: KGO71673.1 or KGO75099.1
Subsystem: thio-molybdenum cofactor biosynthesis

1. no name ENZRXN-521
   H2O + choline sulfate -> choline + sulfate + H+  (CCO-CYTOSOL)
   Genes: KGO74258.1
Subsystem: choline-O-sulfate degradation

1. no name ENZRXN-12143
   S-adenosyl-L-homocysteine + H2O -> adenosine + L-homocysteine  (CCO-CYTOSOL)
   Genes: KGO78116.1
Subsystem: L-methionine degradation I (to L-homocysteine)

1. no name ENZRXN-17004
   oxygen + xanthine + H2O -> urate + hydrogen peroxide  (CCO-CYTOSOL)
   Genes: KGO78379.1
Subsystem: caffeine degradation III (bacteria, via demethylation)

1. no name R164-RXN
   3 S0 + 3 H2O -> 2 H+ + sulfite + 2 hydrogen sulfide  (CCO-CYTOSOL)
   Genes: KGO70935.1
Subsystem: sulfur disproportionation I (anaerobic)

1. no name NICOTINATEPRIBOSYLTRANS-ENZRXN
   5-phospho-alpha-D-ribose 1-diphosphate + ATP + nicotinate + H2O -> ADP + phosphate + diphosphate + beta-nicotinate D-ribonucleotide  (CCO-CYTOSOL)
   Genes: KGO77192.1
2. no name ENZRXN0-279
   beta-nicotinamide D-ribonucleotide + H+ + ATP -> NAD+ + diphosphate  (CCO-CYTOSOL)
   Genes: KGO74526.1
Subsystem: superpathway of NAD biosynthesis in eukaryotes

1. no name ENZRXN-20975
   H2O + D-lysine + oxygen -> hydrogen peroxide + 2-keto-6-aminocaproate + ammonium  (CCO-CYTOSOL)
   Genes: KGO64746.1 or KGO73971.1
2. no name ENZRXN-12989
   oxygen + L-pipecolate -> hydrogen peroxide + (S)-2,3,4,5-tetrahydropiperidine-2-carboxylate + H+  (CCO-CYTOSOL)
   Genes: KGO69231.1
Subsystem: L-lysine degradation V

1. no name ENZRXN-23857
   H2O + NAD+ + (2E)-hexadecenal <-> NADH + 2 H+ + (2E)-hexadecenoate  (CCO-CYTOSOL)
   Genes: KGO78180.1
2. no name RXN-14194
   H+ + trans-hexadec-2-enoyl-CoA + NADPH -> palmitoyl-CoA + NADP+  (CCO-CYTOSOL)
   Genes: KGO75199.1
Subsystem: sphingosine and sphingosine-1-phosphate metabolism

1. no name ENZRXN-8789
   H2O + L-methionine + ATP -> phosphate + diphosphate + S-adenosyl-L-methionine  (CCO-CYTOSOL)
   Genes: KGO66070.1
2. no name ENZRXN-16861
   S-adenosyl-L-methionine -> H+ + 1-aminocyclopropane-1-carboxylate + S-methyl-5'-thioadenosine  (CCO-CYTOSOL)
   Genes: KGO75363.1
Subsystem: ethylene biosynthesis I (plants)

1. no name ENZRXN-17852
   alpha-D-glucose 6-phosphate <-> beta-D-glucose 6-phosphate  (CCO-CYTOSOL)
   Genes: KGO77038.1 or KGO71706.1
2. no name RXN-12484
   NADP+ + ethanol <-> H+ + acetaldehyde + NADPH  (CCO-CYTOSOL)
   Genes: KGO67463.1
Subsystem: Glycolysis / Gluconeogenesis

1. choline oxidase
   oxygen + choline -> betaine aldehyde + hydrogen peroxide  (CCO-CYTOSOL)
   Genes: KGO65598.1
2. Betaine aldehyde oxidase
   H2O + oxygen + betaine aldehyde -> H+ + hydrogen peroxide + glycine betaine  (CCO-CYTOSOL)
   Genes: KGO65598.1
Subsystem: choline degradation II

1. no name ENZRXN-12738
   coenzyme A + citrate + ATP -> ADP + phosphate + oxaloacetate + acetyl-CoA  (CCO-CYTOSOL)
   Genes: KGO76357.1
Subsystem: reductive TCA cycle I

1. no name ENZRXN-9652
   oxygen + spermidine + H2O -> propane-1,3-diamine + 4-aminobutanal + hydrogen peroxide  (CCO-CYTOSOL)
   Genes: KGO74469.1
Subsystem: spermine and spermidine degradation II

1. no name ENZRXN-23892
   4O,5-dimethyl,3-hydroxy L-tyrosine + ATP + a holo-[SfmC peptidyl-carrier-protein] -> AMP + diphosphate + 3O,4-dimethyl,5-hydroxy L-tyrosyl-[SfmC peptidyl-carrier-protein]  (CCO-CYTOSOL)
   Genes: KGO69386.1 or KGO74141.1
2. no name ENZRXN-23893
   an acyl-L-alanyl-glycyl-[SfmB peptidyl-carrier-protein] + 2 NADPH + 3O,4-dimethyl,5-hydroxy L-tyrosyl-[SfmC peptidyl-carrier-protein] -> a holo-[SfmC peptidyl-carrier-protein] + presaframycin + a holo-[SfmB peptidyl-carrier-protein] + 2 NADP+ + H2O  (CCO-CYTOSOL)
   Genes: KGO69386.1 or KGO74141.1
Subsystem: saframycin A biosynthesis

1. reticuline oxidase
   (S)-scoulerine + oxygen + an oxidized electron acceptor + H+ -> a reduced electron acceptor + hydrogen peroxide + dehydroscoulerine  (CCO-CYTOSOL)
   Genes: KGO73108.1 or KGO75677.1
Subsystem: dehydroscoulerine biosynthesis

1. no name ENZRXN-17913
   alpha-D-galactose 1-phosphate + UDP-alpha-D-glucose -> UDP-alpha-D-galactose + alpha-D-glucopyranose 1-phosphate  (CCO-CYTOSOL)
   Genes: KGO64463.1
Subsystem: D-galactose degradation I (Leloir pathway)

1. no name ENZRXN3O-51
   NAD+ + no name D-arabinofuranose -> D-arabinono-1,4-lactone + NADH + H+  (CCO-CYTOSOL)
   Genes: KGO77480.1
2. no name ENZRXN3O-1478
   oxygen + D-arabinono-1,4-lactone -> dehydro-D-arabinono-1,4-lactone + hydrogen peroxide  (CCO-CYTOSOL)
   Genes: KGO73559.1
Subsystem: dehydro-D-arabinono-1,4-lactone biosynthesis

1. no name ENZRXN0-2802
   L-glutamine + H2O -> ammonium + L-glutamate  (CCO-CYTOSOL)
   Genes: KGO64048.1
2. no name ENZRXN-10941
   L-proline [CCO-CYTOSOL] + an electron-transfer quinone [CCO-PM-BAC-NEG] -> H+ [CCO-CYTOSOL] + (S)-1-pyrroline-5-carboxylate [CCO-CYTOSOL] + an electron-transfer quinol [CCO-PM-BAC-NEG]
   Genes: KGO69261.1 or KGO76532.1
Subsystem: L-citrulline biosynthesis

1. no name ENZRXN3O-183
   NADH + H+ + phenylacetaldehyde -> 2-phenylethanol + NAD+  (CCO-CYTOSOL)
   Genes: KGO75841.1
Subsystem: L-phenylalanine degradation III

1. no name GLUCONOKINII-ENZRXN
   D-gluconate + ATP -> ADP + H+ + D-gluconate 6-phosphate  (CCO-CYTOSOL)
   Genes: KGO78531.1
Subsystem: D-gluconate degradation

1. no name ENZRXN-6802
   L-aspartate + ATP -> L-aspartyl-4-phosphate + ADP  (CCO-CYTOSOL)
   Genes: KGO76594.1
2. no name ENZRXN-12386
   NADPH + H+ + L-aspartyl-4-phosphate -> phosphate + L-aspartate-semialdehyde + NADP+  (CCO-CYTOSOL)
   Genes: KGO75317.1
Subsystem: L-lysine biosynthesis I

1. no name ENZRXN-14402
   NAD(P)+ + S-ureidoglycolate -> oxalurate + H+ + NAD(P)H  (CCO-CYTOSOL)
   Genes: KGO75030.1
Subsystem: allantoin degradation IV (anaerobic)

1. no name ENZRXN-22403
   palmitoyl-CoA + 1-16:0-2-lysophosphatidylcholine <-> coenzyme A + 1,2-dipalmitoyl-phosphatidylcholine  (CCO-CYTOSOL)
   Genes: KGO66567.1
Subsystem: phospholipid remodeling (phosphatidylcholine, yeast)

1. no name LACTALDEHYDE-OXI-RXN
   NAD+ + (R)-lactaldehyde + H2O -> (R)-lactate + NADH + 2 H+  (CCO-CYTOSOL)
   Genes: KGO68401.1 or KGO69342.1 or KGO71734.1 or KGO74097.1 or KGO74886.1 or KGO75005.1 or KGO75006.1 or KGO77067.1
2. no name ENZRXN-13733
   (R)-lactate + 2 an oxidized c-type cytochrome -> pyruvate + 2 H+ + 2 a reduced c-type cytochrome  (CCO-CYTOSOL)
   Genes: KGO63592.1 or KGO75269.1 or KGO77111.1
Subsystem: methylglyoxal degradation VI

1. no name ENZRXN-14188
   L-cysteine + H2O + L-2-aminoadipate + L-valine + 3 ATP -> 3 diphosphate + 3 H+ + N-[(5S)-5-amino-5-carboxypentanoyl]-L-cysteinyl-D-valine + 3 AMP  (CCO-CYTOSOL)
   Genes: KGO71463.1 or KGO76863.1 or KGO77171.1 or KGO78010.1 or KGO78094.1
Subsystem: isopenicillin N biosynthesis

1. phosphogluconate dehydrogenase [NAD(P)+-dependent, decarboxylating]
   D-gluconate 6-phosphate + NAD(P)+ -> NAD(P)H + D-ribulose 5-phosphate + CO2  (CCO-CYTOSOL)
   Genes: KGO74721.1
2. no name ENZRXN-13924
   phosphate + D-xylulose 5-phosphate -> H2O + D-glyceraldehyde 3-phosphate + acetyl phosphate  (CCO-CYTOSOL)
   Genes: KGO76964.1
Subsystem: heterolactic fermentation

1. no name ENZRXN-15579
   2 NAD(P)H + anthraniloyl-CoA + 2 H+ + oxygen -> 2 NAD(P)+ + H2O + 2-amino-5-oxocyclohex-1-enecarboxyl-CoA  (CCO-CYTOSOL)
   Genes: KGO74156.1
Subsystem: anthranilate degradation II (aerobic)

1. 3-decaprenyl-4,5-dihydroxybenzoate methyltransferase
   S-adenosyl-L-methionine + 3,4-dihydroxy-5-all-trans-decaprenylbenzoate -> 3-methoxy-4-hydroxy-5-all-trans-decaprenylbenzoate + S-adenosyl-L-homocysteine + H+  (CCO-CYTOSOL)
   Genes: KGO69656.1
Subsystem: ubiquinol-10 biosynthesis (eukaryotic)

1. no name ENZRXN-16766
   L-arginine + H2O -> L-ornithine + urea  (CCO-CYTOSOL)
   Genes: KGO77817.1
Subsystem: L-arginine degradation VII (arginase 3 pathway)

1. no name ENZRXN-17426
   H2O + a large peptide (20 AA) -> a small peptide  (CCO-CYTOSOL)
   Genes: KGO77791.1
Subsystem: hemoglobin degradation

1. no name ENZRXN-15081
   dihydrodemethylsterigmatocystin + S-adenosyl-L-methionine -> dihydrosterigmatocystin + S-adenosyl-L-homocysteine + H+  (CCO-CYTOSOL)
   Genes: KGO68304.1 or KGO73090.1 or KGO77008.1 or KGO77536.1
Subsystem: aflatoxins B2 and G2 biosynthesis

1. no name _1.1.1.191-RXN
   indole-3-ethanol + NADP+ <-> indole acetaldehyde + NADPH + H+  (CCO-CYTOSOL)
   Genes: KGO67806.1 or KGO72516.1
Subsystem: Tryptophan metabolism

1. no name ALLYSINE-DEHYDROG-RXN
   (S)-2-amino-6-oxohexanoate + NAD+ + H2O <-> L-2-aminoadipate + NADH + 2 H+  (CCO-CYTOSOL)
Subsystem: Lysine degradation

1. no name ENZRXN66-1041
   oxygen + L-cysteine -> H+ + 3-sulfinoalanine  (CCO-CYTOSOL)
   Genes: KGO71790.1
Subsystem: L-cysteine degradation I

1. no name ENZRXN-22038
   (3R)-hydroxydecanoyl-CoA <-> H2O + trans-dec-2-enoyl-CoA  (CCO-CYTOSOL)
   Genes: KGO70931.1
2. no name ENZRXNQT-10753
   a trans-3-enoyl-CoA -> a trans-2-enoyl-CoA  (CCO-CYTOSOL)
   Genes: KGO68176.1
Subsystem: unsaturated, even numbered fatty acid beta-oxidation

1. no name _1.5.1.15-RXN
   a 5,10-methylene-tetrahydrofolate + NAD+ -> NADH + a 5,10-methenyltetrahydrofolate  (CCO-CYTOSOL)
   Genes: KGO78296.1
Subsystem: folate transformations I

1. no name ENZRXN-13108
   H+ + sulfate + ATP <-> adenosine 5'-phosphosulfate + diphosphate  (CCO-CYTOSOL)
   Genes: KGO71268.1
Subsystem: dissimilatory sulfate reduction I (to hydrogen sufide))

1. desmethyl-dehydro-griseofulvin synthase
   oxygen + H+ + griseophenone B + NADPH -> desmethyl-dehydro-griseofulvin + 2 H2O + NADP+  (CCO-CYTOSOL)
   Genes: KGO76753.1
2. no name ENZRXN-23769
   NADPH + dehydrogriseofulvin + H+ -> griseofulvin + NADP+  (CCO-CYTOSOL)
   Genes: KGO66507.1 or KGO72972.1
Subsystem: griseofulvin biosynthesis

1. no name ENZRXN-23988
   oxygen + caffealdehyde -> (2E,4Z,6E)-5-formyl-2-hydroxy-8-oxoocta-2,4,6-trienoate + H+  (CCO-CYTOSOL)
   Genes: KGO75948.1
2. no name ENZRXN-23987
   oxygen + caffealdehyde -> (2E,4Z,5E)-2-hydroxy-7-oxo-(2-oxoethylidene)hepta-2,5-dienoate + H+  (CCO-CYTOSOL)
   Genes: KGO75948.1
Subsystem: arabidopyrone biosynthesis

1. no name ENZRXN-23077
   oxygen + hercynine + L-cysteine -> H2O + S-(hercyn-2-yl)-L-cysteine S-oxide  (CCO-CYTOSOL)
   Genes: KGO75520.1
Subsystem: ergothioneine biosynthesis II (fungi)

1. no name RXN-13760
   H+ + UTP + N-acetyl-alpha-D-galactosamine 1-phosphate <-> UDP-N-acetyl-alpha-D-galactosamine + diphosphate  (CCO-CYTOSOL)
   Genes: KGO77144.1
Subsystem: UDP-N-acetyl-D-galactosamine biosynthesis III

1. no name ENZRXN-1302
   NADH + H+ + nitrate -> H2O + NAD+ + nitrite  (CCO-CYTOSOL)
   Genes: KGO69070.1
Subsystem: nitrate reduction II (assimilatory)

1. no name ENZRXN-20086
   oxygen + H+ + 1,8-cineole + NADPH -> 2-exo-hydroxy-1,8-cineole + H2O + NADP+  (CCO-CYTOSOL)
   Genes: KGO63560.1
Subsystem: 1,8-cineole degradation

1. no name ENZRXN-16813
   H2O + oxygen + serotonin -> 5-hydroxyindole acetaldehyde + hydrogen peroxide + ammonium  (CCO-CYTOSOL)
   Genes: KGO77202.1
Subsystem: serotonin degradation

1. no name ENZRXN-6143
   UDP-alpha-D-glucose + D-glucopyranose 6-phosphate -> alpha,alpha-trehalose 6-phosphate + H+ + UDP  (CCO-CYTOSOL)
   Genes: (KGO65459.1) and (KGO76520.1) and (KGO77516.1 or KGO67561.1 or KGO76520.1) and (KGO73294.1 or KGO69305.1 or KGO77420.1)
Subsystem: trehalose biosynthesis I

1. no name ENZRXN-13037
   strictosidine + H2O -> strictosidine-aglycone + D-glucopyranose  (CCO-CYTOSOL)
   Genes: KGO74116.1
2. no name ENZRXN-12992
   S-adenosyl-L-methionine + 16-hydroxytabersonine -> 16-methoxytabersonine + S-adenosyl-L-homocysteine + H+  (CCO-CYTOSOL)
   Genes: KGO66585.1
Subsystem: vindoline and vinblastine biosynthesis